# Protein export - Leishmania mexicana
KEGG pathway lmi03060
Organism: Leishmania mexicana (Eukaryotes > Protists > Euglenozoa > Kinetoplasts)
Genes are placed on KEGG's reference pathway by orthology. The organism may not use every step.
Only part of this genome's gene assignments is listed here.
Class: Genetic Information Processing > Folding, sorting and degradation

Genes
  LMXM_11_0700: anion-transporting ATPase-like protein [K01551; EC 7.3.2.7, 7.3.-.-]
  LMXM_24_0730: putative signal recognition particle [K03106; EC 3.6.5.4]
  LMXM_28_1200: putative glucose-regulated protein 78 [K09490; EC 5.6.1.10]
  LMXM_08_0450: putative signal peptidase type I [K13280; EC 3.4.21.89]
  LMXM_29_2740: conserved TPR domain protein [K16365]
  LMXM_01_0370: hypothetical protein [K27164]
